AGORA2 Bacteroides uniformis ERR2230141: Lipopolysaccharide biosynthesis
Organism: Bacteroides uniformis ERR2230141
30 reactions and 13 genes.

reaction | equation | compartment | EC | gene rule | PMID
3-deoxy-D-manno-octulosonic-acid 8-phosphate synthease, reversible | D-Arabinose 5-phosphate + H2O + Phosphoenolpyruvate <-> 3-Deoxy-D-manno-octulosonate 8-phosphate + phosphate | cytosol | 2.5.1.55 | ERR2230141.contigs.RAST.CDS.3209 | -
3-deoxy-manno-octulosonate-8-phosphatase | H2O + 3-Deoxy-D-manno-octulosonate 8-phosphate -> 3-Deoxy-D-manno-2-octulosonate + phosphate | cytosol | 3.1.3.45 | ERR2230141.contigs.RAST.CDS.1556 | -
3-deoxy-manno-octulosonate cytidylyltransferase | CTP + 3-Deoxy-D-manno-2-octulosonate -> CMP-3-deoxy-D-manno-octulosonate + Diphosphate | cytosol | 2.7.7.38 | ERR2230141.contigs.RAST.CDS.2153 | -
3-deoxy-D-manno-octulosonic acid transferase | CMP-3-deoxy-D-manno-octulosonate + KDO-lipid IV(A) <-> CMP + H+ + KDO(2)-lipid IV(A) | cytosol | 2.4.99.13 | ERR2230141.contigs.RAST.CDS.309 | -
Endotoxin Synthesis (lauroyl transferase) | Dodecanoyl-ACP (n-C12:0ACP) + KDO(2)-lipid IV(A) -> acyl carrier protein + KDO(2)-lipid IV(A) with laurate | cytosol | 2.3.1.- | ERR2230141.contigs.RAST.CDS.1338 | -
Endotoxin Synthesis (myristoyl transferase) | KDO(2)-lipid IV(A) with laurate + Myristoyl-ACP (n-C14:0ACP) -> acyl carrier protein + KDO(2)-lipid (A) | cytosol | 2.3.1.- | - | -
heptosyltransferase I (LPS core synthesis) | ADP-L-glycero-D-manno-heptose + KDO(2)-lipid (A) -> ADP + H+ + heptosyl-kdo2-lipidA | cytosol | 2.4.1.- | - | -
heptosyltransferase II (LPS core synthesis) | ADP-L-glycero-D-manno-heptose + heptosyl-kdo2-lipidA -> ADP + H+ + heptosyl-heptosyl-kdo2-lipidA | cytosol | 2.4.1.- | ERR2230141.contigs.RAST.CDS.2793 | -
LPS heptose kinase I (LPS core synthesis) | ATP + heptosyl-heptosyl-kdo2-lipidA -> ADP + H+ + phospho-heptosyl-heptosyl-kdo2-lipidA | cytosol | 2.7.1.166 | - | -
heptosyltransferase III (LPS core synthesis) | ADP-L-glycero-D-manno-heptose + phospho-heptosyl-heptosyl-kdo2-lipidA -> ADP + H+ + heptosyl-phospho-heptosyl-heptosyl-kdo2-lipidA | cytosol | 2.4.1.- | - | -
LPS heptose kinase II (LPS core synthesis) | ATP + heptosyl-phospho-heptosyl-heptosyl-kdo2-lipidA -> ADP + H+ + phospho-heptosyl-phospho-heptosyl-heptosyl-kdo2-lipidA | cytosol | 2.7.1.167 | - | -
3-deoxy-D-manno-octulosonic acid transferase III (LPS core biosynthesis) | CMP-3-deoxy-D-manno-octulosonate + phospho-heptosyl-phospho-heptosyl-heptosyl-kdo2-lipidA -> CMP + H+ + kdo-phospho-heptosyl-phospho-heptosyl-heptosyl-kdo2-lipidA | cytosol | 2.4.99.12 | - | -
rhamnosyltransferase I (LPS core biosynthesis) | dTDP-L-rhamnose + kdo-phospho-heptosyl-phospho-heptosyl-heptosyl-kdo2-lipidA -> dTDP + H+ + inner core oligosaccharide lipid A (E coli) | cytosol | 2.4.1.- | - | -
glucosyltransferase I (LPS core synthesis) | inner core oligosaccharide lipid A (E coli) + UDPglucose -> glucosyl-inner core oligosaccharide lipid A + H+ + UDP | cytosol | 2.4.1.- | - | -
galactosyltransferase I (LPS core synthesis) | glucosyl-inner core oligosaccharide lipid A + UDPglucose -> galactosyl-glucosyl-inner core oligosaccharide lipid A + H+ + UDP | cytosol | 2.4.1.- | - | -
glucosyltransferase II (LPS core synthesis) | galactosyl-glucosyl-inner core oligosaccharide lipid A + UDPglucose -> glucosyl-galactosyl-glucosyl-inner core oligosaccharide lipid A + H+ + UDP | cytosol | 2.4.1.- | - | -
glucosyltransferase III (LPS core synthesis) | glucosyl-galactosyl-glucosyl-inner core oligosaccharide lipid A + UDPglucose -> glucosyl-glucosyl-galactosyl-glucosyl-inner core oligosaccharide lipid A + H+ + UDP | cytosol | 2.4.1.- | - | -
heptosyltransferase IV (LPS core synthesis) | ADP-L-glycero-D-manno-heptose + glucosyl-glucosyl-galactosyl-glucosyl-inner core oligosaccharide lipid A -> ADP + core oligosaccharide lipid A + H+ | cytosol | 2.4.1.56 | - | -
3-deoxy-D-manno-octulosonic acid transferase | CMP-3-deoxy-D-manno-octulosonate + 2,3,23-Tetrakis(beta-hydroxymyristoyl)-D-glucosaminyl-1,6-beta-D-glucosamine 1,4-bisphosphate -> CMP + H+ + KDO-lipid IV(A) | cytosol | 2.4.99.12 | ERR2230141.contigs.RAST.CDS.309 | -
sedoheptulose 7-phosphate isomerase (reversible) | Sedoheptulose 7-phosphate <-> D-Glycero-D-manno-heptose 7-phosphate | cytosol | 5.3.1.- | - | -
D-glycero-D-manno-heptose 7-phosphate kinase | ATP + D-Glycero-D-manno-heptose 7-phosphate -> ADP + D-Glycero-D-manno-heptose 1,7-bisphosphate + H+ | cytosol | 2.7.1.167, 2.7.7.70 | - | -
D-glycero-D-manno-heptose 1,7-bisphosphate phosphatase | D-Glycero-D-manno-heptose 1,7-bisphosphate + H2O -> D-Glycero-D-manno-heptose 1-phosphate + phosphate | cytosol | 3.1.3.82, 3.1.3.83 | ERR2230141.contigs.RAST.CDS.2791 | -
D-glycero-D-manno-hepose 1-phosphate adenyltransferase | ATP + D-Glycero-D-manno-heptose 1-phosphate + H+ -> ADP-D-glycero-D-manno-heptose + Diphosphate | cytosol | 2.7.1.167, 2.7.7.70 | - | -
ADP-D-glycero-D-manno-heptose epimerase | ADP-D-glycero-D-manno-heptose -> ADP-L-glycero-D-manno-heptose | cytosol | 5.1.3.20 | - | -
dTDP-4-dehydrorhamnose reductase, reversible | dTDP-4-dehydro-6-deoxy-L-mannose(2-) + H+ + NADPH <-> dTDP-L-rhamnose + NADP+ | cytosol | 1.1.1.133 | ERR2230141.contigs.RAST.CDS.2133 or ERR2230141.contigs.RAST.CDS.1443 | -
UDP-3-O-acetylglucosamine deacetylase | H2O + UDP-3-O-(3-hydroxytetradecanoyl)-N-acetylglucosamine -> Acetate + UDP-3-O-(3-hydroxytetradecanoyl)-D-glucosamine | cytosol | 3.5.1.108 | - | -
UDP-3-O-(3-hydroxymyristoyl)glucosamine acyltransferase | (R)-3-Hydroxytetradecanoyl-[acyl-carrier protein] + UDP-3-O-(3-hydroxytetradecanoyl)-D-glucosamine -> acyl carrier protein + H+ + UDP-2,3-bis(3-hydroxytetradecanoyl)glucosamine | cytosol | 2.3.1.191 | ERR2230141.contigs.RAST.CDS.3078 | -
Lipid A disaccaride synthase | 2,3-Bis(3-hydroxytetradecanoyl)-beta-D-glucosaminyl 1-phosphate + UDP-2,3-bis(3-hydroxytetradecanoyl)glucosamine -> H+ + Lipid A Disaccharide + UDP | cytosol | 2.4.1.182 | ERR2230141.contigs.RAST.CDS.436 | -
Tetraacyldisaccharide 4kinase | ATP + Lipid A Disaccharide -> ADP + H+ + 2,3,23-Tetrakis(beta-hydroxymyristoyl)-D-glucosaminyl-1,6-beta-D-glucosamine 1,4-bisphosphate | cytosol | 2.7.1.130 | ERR2230141.contigs.RAST.CDS.19 | -
UDP-sugar hydrolase | H2O + UDP-2,3-bis(3-hydroxytetradecanoyl)glucosamine -> 2 H+ + 2,3-Bis(3-hydroxytetradecanoyl)-beta-D-glucosaminyl 1-phosphate + UMP | cytosol | 3.6.1.45 | ERR2230141.contigs.RAST.CDS.3655 | -